Ergosterol biosynthesis in Ceratocystis platani

Class: Steroid metabolism. Proteins placed by automatic annotation (unreviewed entries).

Other members. Genes: ERG2 (CFO_g3463, A0A0F8B2Q8)
